protein > synthesis > ribosomal protein > eukaryotic > 60S subunit > L37
Chlamydomonas reinhardtii, MapMan bin assignment (MapMan 3, JGI v5.5)

Identifier: 29.2.1.2.2.37
Parent bin: protein > synthesis > ribosomal protein > eukaryotic > 60S subunit

Genes assigned to this bin (1):
- CHLRE_10g430400v5 (ribosomal protein L37)
